A KEGG organism pathway
Organism: Leptolinea sp. HRD-7 (Prokaryotes > Bacteria > Chloroflexota > Leptolinea)
The steps and any description are KEGG's general ones. This genome's genes are matched to them by orthology.

Reactions
- L-Methionine => S-Adenosyl-L-methionine. Orthophosphate + Diphosphate + S-Adenosyl-L-methionine <=> ATP + L-Methionine + H2O (R00177, EC 2.5.1.6). Catalysed by S-adenosylmethionine synthetase: metK (hrd7_18500).
- cis-beta-D-Glucosyl-2-hydroxycinnamate => cis-2-Hydroxycinnamate. cis-beta-D-Glucosyl-2-hydroxycinnamate + H2O <=> cis-2-Hydroxycinnamate + D-Glucose (R04998, EC 3.2.1.21). Catalysed by beta-glucosidase: hrd7_18270; beta-glucosidase: hrd7_31830, hrd7_22730.

The pathway described above: Biosynthesis of various plant secondary metabolites - Leptolinea sp. HRD-7
KEGG pathway lek00999
Class: Metabolism > Biosynthesis of other secondary metabolites
